A KEGG organism pathway
Organism: Levilactobacillus brevis ATCC 367 (Prokaryotes > Bacteria > Bacilli > Levilactobacillus)
Projected from a reference pathway through KEGG orthologs, so not all of it need apply to this organism.

Reactions:
L-Homoserine => O-Phospho-L-homoserine. ATP + L-Homoserine <=> ADP + O-Phospho-L-homoserine (R01771, EC 2.7.1.39). Catalysed by homoserine kinase: LVIS_0548.
Glycine <=> L-Serine. 5,10-Methylenetetrahydrofolate + Glycine + H2O <=> Tetrahydrofolate + L-Serine (R00945, EC 2.1.2.1). Catalysed by glycine hydroxymethyltransferase: LVIS_1287.
Dihydrolipoylprotein => Lipoylprotein. Dihydrolipoylprotein + NAD+ <=> Lipoylprotein + NADH + H+ (R03815, EC 1.8.1.4). Catalysed by dihydrolipoyl dehydrogenase: LVIS_1407.
D-Glycerate => 2-Phospho-D-glycerate. D-Glycerate + ATP <=> 2-Phospho-D-glycerate + ADP (R08572, EC 2.7.1.165). Catalysed by glycerate 2-kinase: LVIS_0413.
2-Phospho-D-glycerate <=> 3-Phospho-D-glycerate (R01518, EC 5.4.2.11). Catalysed by 2,3-bisphosphoglycerate-dependent phosphoglycerate mutase: LVIS_0570, LVIS_2042.

Other genes on the map:
LVIS_1951: Glycine cleavage system H protein (lipoate-binding) [K02437]

Name of this pathway: Glycine, serine and threonine metabolism - Levilactobacillus brevis ATCC 367
KEGG pathway lbr00260
Class: Metabolism > Amino acid metabolism
